Organism: Spirodela polyrhiza
Source: MapMan bin assignment (MapMan store resource 545)

Genes assigned to this bin (1):
- spipo10g0038700

MapMan bin: RNA biosynthesis > RNA polymerase II-dependent transcription > transcription elongation > SPT4-SPT5 transcription elongation complex > component SPT5
Identifier: 15.3.5.3.2
Parent bin: RNA biosynthesis > RNA polymerase II-dependent transcription > transcription elongation > SPT4-SPT5 transcription elongation complex
